1,6-anhydro-N-acetylmuramate degradation in Idiomarina zobellii

Class: Amino-sugar metabolism. Proteins placed by automatic annotation (unreviewed entries).

Member: anhydro-N-acetylmuramic acid kinase (EC 2.7.1.170). Genes: anmK (AFK76_08515, A0A837NGA9)
  1,6-anhydro-N-acetyl-beta-muramate + ATP + H2O = N-acetyl-D-muramate 6-phosphate + ADP + H(+) [RHEA:24952]
